MapMan bin: Solute transport > carrier-mediated transport > DMT superfamily
Species: Panicum hallii
Database: MapMan bin assignment (PLAZA 5.0)
Identifier: 24.2.1
Parent bin: Solute transport > carrier-mediated transport
Child terms with annotated genes: Solute transport > carrier-mediated transport > DMT superfamily > NST-TPT group (45); Solute transport > carrier-mediated transport > DMT superfamily > nucleobase cation transporter (UPS) (4); Solute transport > carrier-mediated transport > DMT superfamily > glutathione transporter (CLT) (3); Solute transport > carrier-mediated transport > DMT superfamily > solute transporter (NIPA) (11); Solute transport > carrier-mediated transport > DMT superfamily > solute transporter (UmamiT) (58); Solute transport > carrier-mediated transport > DMT superfamily > organic cation transporter (PUP) (19); Solute transport > carrier-mediated transport > DMT superfamily > solute transporter (TPPT) (7)

Solute transport > carrier-mediated transport > DMT superfamily > NST-TPT group (45):
Pahal.5G486300, Pahal.3G230800, Pahal.6G005700, Pahal.2G421200, Pahal.4G298100, Pahal.6G169000, Pahal.1G305900, Pahal.9G554000, Pahal.3G327100, Pahal.1G297400, Pahal.2G392100, Pahal.7G200500, Pahal.3G136100, Pahal.2G426200, Pahal.1G314700, Pahal.9G219300, Pahal.9G220700, Pahal.2G225900, Pahal.6G148500, Pahal.3G095700, Pahal.1G277700, Pahal.5G056100, Pahal.6G004300, Pahal.6G100400, Pahal.9G026200,
Pahal.5G490400, Pahal.7G211200, Pahal.3G100700, Pahal.9G630500, Pahal.5G538700, Pahal.9G123900, Pahal.5G122100, Pahal.6G025100, Pahal.4G096200, Pahal.9G505500, Pahal.6G057300, Pahal.7G222600, Pahal.8G023200, Pahal.4G134200, Pahal.7G350300, Pahal.3G133900, Pahal.3G069800, Pahal.1G306300, Pahal.3G020800, Pahal.2G212700

Solute transport > carrier-mediated transport > DMT superfamily > nucleobase cation transporter (UPS) (4):
Pahal.3G439900, Pahal.3G440400, Pahal.3G441700, Pahal.3G442000

Solute transport > carrier-mediated transport > DMT superfamily > glutathione transporter (CLT) (3):
Pahal.5G014700 Pahal.9G565900 Pahal.3G445100

Solute transport > carrier-mediated transport > DMT superfamily > solute transporter (NIPA) (11):
- Pahal.3G220100
- Pahal.5G073600
- Pahal.3G270000
- Pahal.3G273900
- Pahal.4G012900
- Pahal.5G187200
- Pahal.1G208600
- Pahal.1G248700
- Pahal.7G351600
- Pahal.5G067900
- Pahal.8G058700

Solute transport > carrier-mediated transport > DMT superfamily > solute transporter (UmamiT) (58):
Pahal.6G038700, Pahal.2G065400, Pahal.2G270900, Pahal.3G087850, Pahal.7G148000, Pahal.4G019800, Pahal.3G087800, Pahal.8G072100, Pahal.9G426500, Pahal.9G444300, Pahal.1G362600, Pahal.2G392900, Pahal.1G362700, Pahal.3G088000, Pahal.4G355100, Pahal.3G231400, Pahal.5G121600, Pahal.7G347200, Pahal.4G173100, Pahal.3G087900, Pahal.1G203900, Pahal.2G419950, Pahal.2G211000, Pahal.8G072000, Pahal.5G450400,
Pahal.7G346700, Pahal.9G603300, Pahal.4G102350, Pahal.9G524800, Pahal.9G186200, Pahal.8G102800, Pahal.2G271100, Pahal.9G159600, Pahal.2G111200, Pahal.2G392800, Pahal.9G444200, Pahal.3G087701, Pahal.1G003300, Pahal.2G374600, Pahal.4G284500, Pahal.4G354500, Pahal.5G399200, Pahal.1G411900, Pahal.9G207650, Pahal.5G290200, Pahal.3G281600, Pahal.4G354400, Pahal.2G210900, Pahal.8G103000, Pahal.9G282600,
Pahal.3G088100, Pahal.6G305100, Pahal.9G292200, Pahal.1G003400, Pahal.1G003000, Pahal.5G289900, Pahal.4G356101, Pahal.2G271000

Solute transport > carrier-mediated transport > DMT superfamily > organic cation transporter (PUP) (19):
Pahal.1G353300, Pahal.2G295901, Pahal.2G296000, Pahal.2G296100, Pahal.2G296200, Pahal.2G363500, Pahal.3G186400, Pahal.5G206100, Pahal.6G062100, Pahal.6G089300, Pahal.7G269500, Pahal.7G269600, Pahal.7G269800, Pahal.8G205300, Pahal.9G575700, Pahal.9G575800, Pahal.9G575900, Pahal.9G576000, Pahal.9G576100

Solute transport > carrier-mediated transport > DMT superfamily > solute transporter (TPPT) (7):
Pahal.7G314400, Pahal.2G329300, Pahal.3G259200, Pahal.3G259600, Pahal.3G259300, Pahal.4G041300, Pahal.6G287500
